Pathway: Lysosome - Ignisphaera aggregans
KEGG pathway iag04142
Organism: Ignisphaera aggregans (Prokaryotes > Archaea > Thermoproteota > Ignisphaera)
Genes are placed on KEGG's reference pathway by orthology. The organism may not use every step.
Class: Cellular Processes > Transport and catabolism

[Genes]
  Igag_0371: Beta-glucuronidase [K01195; EC 3.2.1.31]
  Igag_1033: Alpha-L-fucosidase [K01206; EC 3.2.1.51]
  Igag_0404: Glycoside hydrolase, family 20, catalytic core [K12373; EC 3.2.1.52]
